One subsystem of EMBL GEMs Oceanospirillum beijerinckii DSM 7166, a genome-scale metabolic model of Oceanospirillum beijerinckii DSM 7166: 5 reactions and 7 genes.
The model file names no subsystems; reactions are grouped by the subsystem or pathway that their identifiers have in BiGG, VMH, KEGG or MetaCyc, so a group may be only a fragment of its pathway.

1. Glutaminase, EC 6.3.5.5
   L-Glutamine + H2O => L-Glutamate + Ammonium  (periplasm)
   Genes: WP_051228173.1

2. Glutamine synthetase, EC 6.3.1.2
   ATP + L-Glutamate + Ammonium => ADP + L-Glutamine + H+ + Phosphate  (cytosol)
   Genes: WP_028300464.1 or WP_028300711.1

3. Glutaminase, EC 6.3.5.5
   L-Glutamine + H2O => L-Glutamate + Ammonium  (cytosol)
   Genes: WP_028301828.1

4. Glutamate dehydrogenase  NAD, EC 1.4.1.4
   L-Glutamate + H2O + NAD+ => 2-Oxoglutarate + H+ + NADH + Ammonium  (cytosol)
   Genes: WP_028299828.1

5. Glutamate synthase (NADPH), EC 1.4.1.13
   2-Oxoglutarate + L-Glutamine + H+ + NADPH => 2 L-Glutamate + NADP+  (cytosol)
   Genes: WP_028301291.1 and WP_028301292.1

Subsystem: Glutamate metabolism